Cysteine biosynthesis in Marinicauda algicola RMAR8-3

Genome GCF_017161425.1 (Alphaproteobacteria); 6 of 8 orthologous groups present.

- CysN, Sulfate adenylyltransferase large subunit (COG2895; EC 2.7.7.4): JW792_RS16110 (WP_135994787.1, 631 aa)
  sulfate + ATP + H(+) = adenosine 5'-phosphosulfate + diphosphate
- CysC, Adenylylsulfate kinase (COG0529; EC 2.7.1.25): JW792_RS16110 (WP_135994787.1, 631 aa)
  adenosine 5'-phosphosulfate + ATP = 3'-phosphoadenylyl sulfate + ADP + H(+)
- CysH, Phosphoadenylyl sulfate (PAPS) reductase (COG0175; EC 1.8.4.8): JW792_RS10075 (WP_206340778.1, 364 aa), JW792_RS11135 (WP_135995773.1, 325 aa), JW792_RS16105 (WP_135994788.1, 322 aa), JW792_RS16120 (WP_135994785.1, 249 aa)
  [thioredoxin]-disulfide + sulfite + adenosine 3',5'-bisphosphate + 2 H(+) = [thioredoxin]-dithiol + 3'-phosphoadenylyl sulfate
- CysI, Sulfite reductase beta subunit (hemoprotein) (COG0155; EC 1.8.1.2): JW792_RS10080 (WP_135997207.1, 543 aa)
  hydrogen sulfide + 3 NADP(+) + 3 H2O = sulfite + 3 NADPH + 4 H(+)
- CysE, Serine acetyltransferase (COG1045; EC 2.3.1.30): JW792_RS09150 (WP_135996015.1, 287 aa)
  L-serine + acetyl-CoA = O-acetyl-L-serine + CoA
- CysK, Cysteine synthase (COG0031; EC 2.5.1.47): JW792_RS04670 (WP_135996926.1, 337 aa), JW792_RS05775 (WP_135996547.1, 305 aa), JW792_RS10070 (WP_135997205.1, 334 aa), JW792_RS12185 (WP_135995578.1, 498 aa)
  O-acetyl-L-serine + hydrogen sulfide = L-cysteine + acetate
Not found in this genome: MET3 (COG2046), CysJ (COG0369)
